POMC
Organism: Ovis aries
Protein name: Pro-opiomelanocortin

Receptors in cell-cell communication lists:
- MC1R (Melanocyte-stimulating hormone receptor): listed by ConnectomeDB2025; inferred from the human pair; PMID 10942578, 11041375, 1516719, 7774675
- MC2R (Adrenocorticotropic hormone receptor): listed by ConnectomeDB2025; inferred from the human pair; PMID 12213892
- MC3R: listed by ConnectomeDB2025; inferred from the human pair; PMID 10358030, 10493100, 7774675
- MC4R: listed by ConnectomeDB2025; inferred from the human pair; PMID 10493100, 11101306, 12165561, 8884876
- MC5R (Melanocortin receptor 5): listed by ConnectomeDB2025; inferred from the human pair; PMID 11785979, 7774675, 8185570
- OPRD1: listed by ConnectomeDB2025; inferred from the human pair; PMID 23800967
- OPRK1: listed by ConnectomeDB2025; inferred from the human pair; PMID 8624732
- OPRM1: listed by ConnectomeDB2025; inferred from the human pair; PMID 39009835